Akkermansia muciniphila Akk1613

Carbohydrate-active enzymes of this genome, by CAZy family (locus or protein name [GenBank protein]).
Taxonomy ID: 239935
Lineage: cellular organisms; Bacteria; Pseudomonadati; PVC group; Verrucomicrobiota; Verrucomicrobiia; Verrucomicrobiales; Akkermansiaceae; Akkermansia
Glycoside Hydrolases (GH) in 58 proteins; GlycosylTransferases (GT) in 53 proteins; Polysaccharide Lyases (PL) in 1 proteins; Carbohydrate Esterases (CE) in 4 proteins; Carbohydrate-Binding Modules (CBM) in 8 proteins

GH2
  J5W72_03090 [QWP37200.1]
  J5W72_01845 [QWP36960.1]
  J5W72_09270 [QWP35995.1]
  J5W72_04900 [QWP37535.1]
  J5W72_08500 [QWP35849.1]
  J5W72_09265 [QWP35994.1]
GH2+CBM32
  J5W72_09275 [QWP35996.1]
GH3
  J5W72_12215 (NagZ) [QWP36553.1]
GH13
  J5W72_09135 (fragment) [QWP35970.1]
  J5W72_10080 [QWP37881.1]
  J5W72_09760 [QWP36085.1]
GH16
  J5W72_04335 (fragment) [QWP37431.1]
  J5W72_12185 [QWP36548.1]
  J5W72_05230 [QWP37594.1]
GH20
  J5W72_09285 [QWP35998.1]
  J5W72_12395 [QWP36587.1]
  J5W72_12475 [QWP36602.1]
  J5W72_11100 [QWP36337.1]
  J5W72_11095 [QWP36336.1]
  J5W72_10645 [QWP36251.1]
  J5W72_02240 [QWP37037.1]
  J5W72_05195 [QWP37587.1]
  J5W72_05780 [QWP37697.1]
  J5W72_10095 [QWP36146.1]
  J5W72_02375 [QWP37064.1]
GH27
  J5W72_06875 [QWP35560.1]
GH29
  J5W72_00045 [QWP36643.1]
GH29+CBM32
  J5W72_02355 [QWP37060.1]
GH31
  J5W72_10390 [QWP36203.1]
GH31+CBM32
  J5W72_05665 [QWP37675.1]
GH33
  J5W72_10225 [QWP36171.1]
  J5W72_04090 [QWP37386.1]
GH35
  J5W72_04610 [QWP37482.1]
GH35+CBM32
  J5W72_09385 [QWP36017.1]
GH36
  J5W72_02975 [QWP37177.1]
  J5W72_01430 [QWP36892.1]
  J5W72_05100 [QWP37568.1]
GH43
  J5W72_04205 [QWP37407.1]
GH57
  J5W72_10380 [QWP36201.1]
GH63
  J5W72_07270 [QWP35628.1]
GH73
  J5W72_09995 [QWP36129.1]
GH77
  J5W72_09045 [QWP35952.1]
GH84
  J5W72_02440 [QWP37077.1]
  J5W72_00365 [QWP36696.1]
GH89
  J5W72_07065 [QWP35592.1]
  J5W72_00410 [QWP36704.1]
GH95
  J5W72_01295 [QWP36865.1]
  J5W72_06270 [QWP37791.1]
GH97
  J5W72_07860 (fragment) [QWP35734.1]
GH105
  J5W72_05170 [QWP37582.1]
GH109
  J5W72_00090 [QWP36652.1]
  J5W72_05475 [QWP37639.1]
GH110
  J5W72_08110 [QWP35776.1]
GH177
  J5W72_07020 [QWP35588.1]
GH181
  J5W72_08510 [QWP35851.1]
GHnc
  J5W72_00950 [QWP37811.1]
GT2
  J5W72_12100 [QWP36531.1]
  J5W72_03735 [QWP37318.1]
  J5W72_09835 [QWP36099.1]
  J5W72_08845 [QWP35913.1]
  J5W72_03720 [QWP37315.1]
  J5W72_12105 [QWP36532.1]
  J5W72_12040 [QWP36519.1]
  J5W72_04540 [QWP37469.1]
  J5W72_12095 [QWP36530.1]
  J5W72_08850 [QWP35914.1]
  J5W72_03480 (fragment) [QWP37272.1]
  J5W72_03725 [QWP37316.1]
  J5W72_04525 [QWP37466.1]
  J5W72_05980 [QWP37735.1]
  J5W72_02885 [QWP37160.1]
  J5W72_04160 [QWP37398.1]
  J5W72_03730 [QWP37317.1]
GT4
  J5W72_06015 [QWP37742.1]
  J5W72_02590 [QWP37104.1]
  J5W72_07775 [QWP35720.1]
  J5W72_12050 [QWP36521.1]
  J5W72_12075 [QWP36526.1]
  J5W72_12045 [QWP36520.1]
  J5W72_04555 [QWP37472.1]
  J5W72_10385 [QWP36202.1]
  J5W72_12055 [QWP36522.1]
GT4+GT4
  J5W72_12080 [QWP36527.1]
GT8
  J5W72_03465 (fragment) [QWP37269.1]
  J5W72_04520 [QWP37465.1]
  J5W72_03470 (fragment) [QWP37270.1]
  J5W72_05575 [QWP37659.1]
  J5W72_05580 [QWP37660.1]
GT9
  J5W72_04530 [QWP37467.1]
GT10
  J5W72_04565 (fragment) [QWP37474.1]
GT11
  J5W72_06535 [QWP35495.1]
GT19
  J5W72_11290 (LpxB) [QWP36372.1]
GT26
  J5W72_05250 [QWP37598.1]
GT28
  J5W72_03575 [QWP37287.1]
  J5W72_03810 (MurG) [QWP37332.1]
GT30
  J5W72_02765 [QWP37138.1]
GT32
  J5W72_09720 [QWP36078.1]
  J5W72_06540 [QWP35496.1]
GT35
  J5W72_01540 (GlgP) [QWP36909.1]
GT51
  J5W72_12315 [QWP36572.1]
  J5W72_01200 [QWP36847.1]
  J5W72_07175 [QWP35612.1]
GT119
  J5W72_03805 [QWP37331.1]
GTnc
  J5W72_06530 [QWP35494.1]
  J5W72_06010 [QWP37741.1]
  J5W72_03445 [QWP37265.1]
  J5W72_12070 [QWP36525.1]
  J5W72_03450 [QWP37266.1]
  J5W72_04370 [QWP37438.1]
PL38
  J5W72_04650 (fragment) [QWP37489.1]
CE4
  J5W72_08295 [QWP35811.1]
CE9
  J5W72_03705 (NagA) [QWP37312.1]
CE11
  J5W72_10615 [QWP36245.1]
CE20
  J5W72_02655 [QWP37117.1]
CBM32+GH123
  J5W72_04770 [QWP37511.1]
CBM50
  J5W72_04885 [QWP37532.1]
CBM51+GH110
  J5W72_02795 [QWP37144.1]
CBMnc
  J5W72_07975 [QWP35754.1]